Toluene degradation - Pantoea phytobeneficialis
KEGG pathway ppho00623
Organism: Pantoea phytobeneficialis (Prokaryotes > Bacteria > Enterobacteria > Pantoea)
Projected from a reference pathway through KEGG orthologs, so not all of it need apply to this organism.
Class: Metabolism > Xenobiotics biodegradation and metabolism

Reactions:
3-Chloro-2-methyldienelactone => 3-Chloro-2-methylmaleylacetate. 3-Chloro-2-methyldienelactone + H2O <=> 3-Chloro-2-methylmaleylacetate (R09220, EC 3.1.1.45). Catalysed by carboxymethylenebutenolidase: CTZ24_00960.
2-Chloro-5-methyl-cis-dienelactone => 2-Chloro-5-methylmaleylacetate. 2-Chloro-5-methyl-cis-dienelactone + H2O <=> 2-Chloro-5-methylmaleylacetate (R09222, EC 3.1.1.45). Catalysed by carboxymethylenebutenolidase: CTZ24_00960.
